Fluorobenzoate degradation - Paucibacter sp. KCTC 42545
KEGG pathway pkt00364
Organism: Paucibacter sp. KCTC 42545 (Prokaryotes > Bacteria > Betaproteobacteria > Roseateles)
Projected from a reference pathway through KEGG orthologs, so not all of it need apply to this organism.
Only part of this genome's gene assignments is listed here.
Class: Metabolism > Xenobiotics biodegradation and metabolism

Reactions
- 5-Fluoromuconolactone => 2-Maleylacetate. 5-Fluoromuconolactone + H2O <=> 2-Maleylacetate + Hydrofluoric acid (R08120, EC 3.1.1.45). Catalysed by carboxymethylenebutenolidase: AT984_15645.
- 4-Fluoromuconolactone => 2-Maleylacetate. 4-Fluoromuconolactone + H2O <=> 2-Maleylacetate + Hydrofluoric acid (R08121, EC 3.1.1.45). Catalysed by carboxymethylenebutenolidase: AT984_15645.
